A KEGG organism pathway
Organism: Ascochyta rabiei (Eukaryotes > Fungi > Ascomycetes > Dothideomycetes)
The steps and any description are KEGG's general ones. This genome's genes are matched to them by orthology.

## Genes
EKO05_0004548: Rho GTPase protein rac1 [K04392]
EKO05_0000446: Mitogen-activated protein kinase [K04371; EC 2.7.11.24]
EKO05_0000792: Mitogen-activated protein kinase [K04441; EC 2.7.11.24]

This pathway is Toll-like receptor signaling pathway - Ascochyta rabiei.
KEGG pathway arab04620
Class: Organismal Systems > Immune system
